Pathway: Quorum sensing - Vibrio spartinae
KEGG pathway vsr02024
Organism: Vibrio spartinae (Prokaryotes > Bacteria > other Gammaproteobacteria > Vibrio)
Genes are placed on KEGG's reference pathway by orthology. The organism may not use every step.
Class: Cellular Processes > Cellular community - prokaryotes

Interactions and regulation (reference wiring, genes placed by orthology)
luxS is linked to the complex of luxQ_2 + luxP via AI-2.
The complex of luxQ_2 + luxP activates luxU/Vspart_02146 [luxU] by phosphorylation.
luxU/Vspart_02146 [luxU] activates luxO_1 by phosphorylation.
luxM is linked to luxN_1/luxN_2 via N-(3-Hydroxybutanoyl)-L-homoserine lactone.
luxN_1/luxN_2 activates luxU/Vspart_02146 [luxU] by phosphorylation.
cqsA is linked to cqsS via CAI-1.
cqsS activates luxU/Vspart_02146 [luxU] by phosphorylation.
Vspart_00288 [aphA] represses expression of luxR.
qseC_2 activates qseB by phosphorylation.
luxS is linked to R-THMF (relation type not given).
esaR induces expression of esaR, bls group (bls, echA8, Vspart_02937 [cpmC], Vspart_02938 [cpmD], Vspart_02939 [cpmE]) and pel.
esaR represses expression of esaR.
crp induces expression of zur.

Genes
luxS (Vspart_02676): S-ribosylhomocysteine lyase [K07173; EC 4.4.1.21]
luxP (Vspart_03874): Autoinducer 2-binding periplasmic protein LuxP precursor [K10910]
luxQ_2 (Vspart_03875): Autoinducer 2 sensor kinase/phosphatase LuxQ [K10909; EC 2.7.13.3, 3.1.3.-]
luxM (Vspart_01278): Acyl-homoserine-lactone synthase LuxM [K13062; EC 2.3.1.184]
luxN_1 (Vspart_01276): Autoinducer 1 sensor kinase/phosphatase LuxN [K15850; EC 2.7.13.3, 3.1.3.-]
luxN_2 (Vspart_01277): Autoinducer 1 sensor kinase/phosphatase LuxN [K15850; EC 2.7.13.3, 3.1.3.-]
cqsA (Vspart_03802): CAI-1 autoinducer synthase [K10915; EC 2.3.-.-]
cqsS (Vspart_03803): CAI-1 autoinducer sensor kinase/phosphatase CqsS [K10916; EC 2.7.13.3, 3.1.3.-]
luxU (Vspart_01042): Phosphorelay protein LuxU [K10911]
Vspart_02146: Hpt domain protein [K10911]
luxO_1 (Vspart_01041): Regulatory protein LuxO [K10912]
hfq (Vspart_03074): Host factor-I protein [K03666]
luxR (Vspart_00562): HTH-type transcriptional regulator LuxR [K10913]
Vspart_00288: transcriptional regulator, Acidobacterial, PadR-family [K10917]
trpE (Vspart_01510): Anthranilate synthase component 1 [K01657; EC 4.1.3.27]
trpG_2 (Vspart_01509): Anthranilate synthase component II [K01658; EC 4.1.3.27]
lasA (Vspart_02544): Protease LasA precursor [K08642; EC 3.4.24.-]
aroF (Vspart_00689): Phospho-2-dehydro-3-deoxyheptonate aldolase, Tyr-sensitive [K01626; EC 2.5.1.54]
aroG_1 (Vspart_01653): Phospho-2-dehydro-3-deoxyheptonate aldolase, Phe-sensitive [K01626; EC 2.5.1.54]
aroG_2 (Vspart_04492): Phospho-2-dehydro-3-deoxyheptonate aldolase, Phe-sensitive [K01626; EC 2.5.1.54]
qseC_2 (Vspart_04419): Sensor protein QseC [K07645; EC 2.7.13.3]
qseB (Vspart_04420): Transcriptional regulatory protein QseB [K07666]
Vspart_03526: conjugal transfer protein TrbJ [K20266]
Vspart_03528: conjugal transfer protein TrbL [K07344]
phnS (Vspart_01461): Putative 2-aminoethylphosphonate-binding periplasmic protein precursor [K02055]
Vspart_01923: 2-aminoethylphosphonate ABC transporter substrate-binding protein [K02055]
phnV (Vspart_01459): Putative 2-aminoethylphosphonate transport system permease protein PhnV [K02053]
modB (Vspart_01460): Molybdenum transport system permease protein ModB [K02053]
cysW_3 (Vspart_01926): Sulfate transport system permease protein CysW [K02053]
cysW_2 (Vspart_01925): Sulfate transport system permease protein CysW [K02054]
potA_1 (Vspart_01458): Spermidine/putrescine import ATP-binding protein PotA [K02052]
potA_3 (Vspart_01927): Spermidine/putrescine import ATP-binding protein PotA [K02052]
esaR (Vspart_03637): Transcriptional activator protein EsaR [K19734]
bls (Vspart_02935): Carboxyethyl-arginine beta-lactam-synthase [K18316; EC 6.3.3.6]
echA8 (Vspart_02936): putative enoyl-CoA hydratase echA8 [K18317; EC 2.3.1.226]
Vspart_02937: Taurine catabolism dioxygenase TauD, TfdA family [K18315; EC 1.14.20.3]
Vspart_02938: bifunctional proline dehydrogenase/pyrroline-5-carboxylate dehydrogenase [K18318; EC 1.5.-.-]
Vspart_02939: Ferredoxin [K18319]
pel (Vspart_02202): Pectate trisaccharide-lyase precursor [K01728; EC 4.2.2.2]
fadD (Vspart_01229): Long-chain-fatty-acid--CoA ligase [K01897; EC 6.2.1.3]
Vspart_02576: Long-chain-fatty-acid--CoA ligase FadD15 [K01897; EC 6.2.1.3]
crp (Vspart_00332): cAMP regulatory protein [K10914]
zur (Vspart_03045): Zinc uptake regulation protein [K09823]
manA_1 (Vspart_00311): Mannan endo-1,4-beta-mannosidase precursor [K01218; EC 3.2.1.78]
ribA (Vspart_01613): GTP cyclohydrolase-2 [K01497; EC 3.5.4.25]
ribD (Vspart_02529): Riboflavin biosynthesis protein RibD [K11752; EC 3.5.4.26, 1.1.1.193]
Vspart_04302: hypothetical protein [K09936]
Vspart_04303: hypothetical protein [K09936]
oprM_1 (Vspart_00224): Outer membrane protein OprM precursor [K18139]
oprM_2 (Vspart_00792): Outer membrane protein OprM precursor [K18139]
oprM_3 (Vspart_02149): Outer membrane protein OprM precursor [K18139]
arpC (Vspart_03940): Antibiotic efflux pump outer membrane protein ArpC precursor [K18139]
oppA (Vspart_02305): Periplasmic oligopeptide-binding protein precursor [K15580]
oppB (Vspart_02306): Oligopeptide transport system permease protein OppB [K15581]
oppC_1 (Vspart_02307): Oligopeptide transport system permease protein OppC [K15582]
oppD_2 (Vspart_02308): Stage 0 sporulation protein KD [K15583]
oppF_1 (Vspart_02309): Stage 0 sporulation protein KE [K10823]
dppA_1 (Vspart_00084): Dipeptide-binding protein [K02035]
hbpA_1 (Vspart_01123): Hemin-binding lipoprotein [K02035]
nikA (Vspart_01138): Nickel-binding periplasmic protein precursor [K02035]
ddpA (Vspart_01306): putative D,D-dipeptide-binding periplasmic protein DdpA precursor [K02035]
gsiB (Vspart_04144): Glutathione-binding protein GsiB precursor [K02035]
hbpA_2 (Vspart_04273): Hemin-binding lipoprotein [K02035]
dppB_1 (Vspart_00085): Dipeptide transport system permease protein DppB [K02033]
gsiC_1 (Vspart_01124): Glutathione transport system permease protein GsiC [K02033]
nikB (Vspart_01139): Nickel transport system permease protein NikB [K02033]
dppB_2 (Vspart_01301): Dipeptide transport system permease protein DppB [K02033]
gsiC_2 (Vspart_04274): Glutathione transport system permease protein GsiC [K02033]
dppC (Vspart_00086): Dipeptide transport system permease protein DppC [K02034]
gsiD (Vspart_01125): Glutathione transport system permease protein GsiD [K02034]
ddpC_1 (Vspart_01140): putative D,D-dipeptide transport system permease protein DdpC [K02034]
ddpC_2 (Vspart_01302): putative D,D-dipeptide transport system permease protein DdpC [K02034]
oppC_2 (Vspart_04275): Stage 0 sporulation protein KC [K02034]
gsiA_1 (Vspart_00083): Glutathione import ATP-binding protein GsiA [K02031, K02032]
oppD_1 (Vspart_01126): Stage 0 sporulation protein KD [K02031]
gsiA_2 (Vspart_01141): Glutathione import ATP-binding protein GsiA [K02031, K02032]
gsiA_3 (Vspart_01303): Glutathione import ATP-binding protein GsiA [K02031, K02032]
oppD_3 (Vspart_04276): Stage 0 sporulation protein KD [K02031]
ddpF (Vspart_01127): putative D,D-dipeptide transport ATP-binding protein DdpF [K02032]
oppF_2 (Vspart_04277): Stage 0 sporulation protein KE [K02032]
yidC (Vspart_03448): Oxa1Ec [K03217]
mpr (Vspart_01428): Extracellular metalloprotease precursor [K01318; EC 3.4.21.19]
secE (Vspart_03106): Preprotein translocase subunit SecE [K03073]
secG (Vspart_00611): Preprotein translocase band 1 subunit [K03075]
Vspart_00368: preprotein translocase subunit SecY [K03076]
Vspart_00740: preprotein translocase subunit YajC [K03210]
Vspart_02620: preprotein translocase subunit SecA [K03070; EC 7.4.2.8]
ftsY (Vspart_03248): Signal recognition particle receptor FtsY [K03110]
secB (Vspart_00285): Protein-export protein SecB [K03071]
ffh (Vspart_02673): p48 [K03106; EC 3.6.5.4]
